# Base excision repair - Schaalia turicensis
KEGG pathway stuc03410
Organism: Schaalia turicensis (Prokaryotes > Bacteria > Actinomycetota > Schaalia)
The steps and any description are KEGG's general ones. This genome's genes are matched to them by orthology.
Class: Genetic Information Processing > Replication and repair

Genes
G5S47_01185: uracil-DNA glycosylase [K03648; EC 3.2.2.27]
G5S47_00595: A/G-specific adenine glycosylase [K03575; EC 3.2.2.31]
G5S47_04845: Fpg/Nei family DNA glycosylase [K05522; EC 3.2.2.-, 4.2.99.18]
G5S47_06050: exodeoxyribonuclease III [K01142; EC 3.1.11.2]
G5S47_06960: exodeoxyribonuclease III [K01142; EC 3.1.11.2]
polA (G5S47_04000): DNA polymerase I [K02335; EC 2.7.7.7]
G5S47_02090: DNA ligase (NAD(+)) LigA [K01972; EC 6.5.1.2]
